Target: Lrfn4
Organism: Mus musculus (translated from human by orthology)
Identifier: Q80XU8
Protein name: Leucine-rich repeat and fibronectin type-III domain-containing protein 4

Regulation collected from pathway and interaction resources:
1. Ptprd (Receptor-type tyrosine-protein phosphatase delta) acts on Lrfn4 [Cellinker, Wojtowicz2020; PMID 32822567]
2. Ptprf (Receptor-type tyrosine-protein phosphatase F) acts on Lrfn4 [Cellinker, Wojtowicz2020; PMID 32822567]
3. Ptprs (Receptor-type tyrosine-protein phosphatase S) acts on Lrfn4 [Cellinker, Wojtowicz2020; PMID 32822567]